External stimuli response > pathogen > effector-triggered immunity (ETI) network > regulatory protein (NDR1)
Brassica oleracea, MapMan bin assignment (PLAZA 5.0)

Identifier: 26.9.2.3
Parent bin: External stimuli response > pathogen > effector-triggered immunity (ETI) network

Genes assigned to this bin (2):
- BolC3t17412H
- BolC1t04321H
